Organism: Lolium perenne

Inferred computationally, by protein orthology, from the curated rice pathway; names of forms and residue numbers follow that pathway's proteins.

Steps, following the curated links (steps without a link are placed after those that make their inputs):

(1) aspartate kinase
Equation: L-Asp + ATP -> L-aspartyl-4-phosphate + ADP
Compartment: cytosol
Catalyst: aspartate kinase, aspartate kinase activity (EC 2.7.2.4)
Where:
  L-Asp = L-aspartate(1-)
  L-aspartyl-4-phosphate = 4-phospho-L-aspartic acid
  aspartate kinase = any of LOC127291776, KYUSg_chr3.42382, KYUSg_chr5.20077
Next: step 2
Leads on, in another pathway, to: aspartate-semialdehyde dehydrogenase plastidic

(2) aspartate-semialdehyde dehydrogenase
Equation: L-aspartyl-4-phosphate + NADPH + H+ -> L-aspartate-semialdehyde + NADP+ + Pi
Compartment: cytosol
Catalyst: aspartate-semialdehyde dehydrogenase, aspartate-semialdehyde dehydrogenase (NADP+) activity (EC 1.2.1.11)
Where:
  L-aspartate-semialdehyde = L-aspartic 4-semialdehyde
  aspartate-semialdehyde dehydrogenase = any of Homologues of semialdehyde dehydrogenase (LOC_OS03G42110.1), KYUSg_chr4.9219
  Homologues of semialdehyde dehydrogenase (LOC_OS03G42110.1) = any of KYUSg_contig_2097.137, KYUSg_chr4.18238
Next: step 3
Leads on, in another pathway, to: homoserine dehydrogenase

(3) dihydrodipicolinate synthase
Equation: L-aspartate-semialdehyde + PYR -> L-2,3-dihydrodipicolinate + 2 H2O
Compartment: cytosol
Catalyst: Homologues of dihydrodipicolinate synthase (LOC_OS04G48540.1), 4-hydroxy-tetrahydrodipicolinate synthase activity (EC 4.3.3.7)
Where:
  PYR = pyruvate
  L-2,3-dihydrodipicolinate = (S)-2,3-dihydrodipicolinic acid
  Homologues of dihydrodipicolinate synthase (LOC_OS04G48540.1) = any of KYUSg_chr2.27709, LOC127336427
Next: step 4
Leads on, in another pathway, to: dihydrodipicolinate reductase plastidic

(4) dihydrodipicolinate reductase
Equation: L-2,3-dihydrodipicolinate + NAD(P)H + H+ -> tetrahydrodipicolinate + NAD(P)+
Compartment: cytosol
Catalyst: dihydrodipicolinate reductase, 4-hydroxy-tetrahydrodipicolinate reductase activity (EC 1.17.1.8)
Where:
  NAD(P)H = any of NADH, NADPH
  tetrahydrodipicolinate = (S)-2,3,4,5-tetrahydrodipicolinate(2-)
  NAD(P)+ = any of NAD+, NADP+
  dihydrodipicolinate reductase = any of Homologues of semialdehyde dehydrogenase (LOC_OS03G42110.1), LOC127344966, LOC127316371, KYUSg_chr6.19056, LOC127311926, LOC127296386, KYUSg_chr6.25409, KYUSg_chr4.52540, LOC127314374
Leads on, in another pathway, to: diaminopimelate aminotransferase plastidic

(5) diaminopimelate decarboxylase
Equation: meso-diaminopimelate -> CO2 + L-Lys
Compartment: cytosol
Catalyst: LOC127301309, diaminopimelate decarboxylase activity (EC 4.1.1.20)
Where:
  meso-diaminopimelate = meso-2,6-diaminopimelic acid
  L-Lys = L-lysinium(1+)

Participating genes (17): KYUSg_chr2.27709, KYUSg_chr3.42382, KYUSg_chr4.18238, KYUSg_chr4.52540, KYUSg_chr4.9219, KYUSg_chr5.20077, KYUSg_chr6.19056, KYUSg_chr6.25409, KYUSg_contig_2097.137, LOC127291776, LOC127296386, LOC127301309, LOC127311926, LOC127314374, LOC127316371, LOC127336427, LOC127344966

Pathway: Lysine biosynthesis II
Plant Reactome R-LPR-1119283; GO: obsolete L-lysine biosynthetic process via diaminopimelate and L-2-acetamido-6-oxoheptanedioate (GO:0033360)

Parent pathway: Amino acid biosynthesis